One subsystem of Chlorella Ohadii GEM (fayazsoleymani/c_ohadii_GEM), a genome-scale metabolic model of Chlorella ohadii: 3 reactions and 4 genes.
The model file names no subsystems; reactions are grouped by the subsystem or pathway that their identifiers have in BiGG, VMH, KEGG or MetaCyc, so a group may be only a fragment of its pathway.

1. glucosamine-6-phosphate acetyltransferase;glucosamine 6-phosphate N-acetylase;glucosamine-6-phosphate N-acetyltransferase, EC 2.3.1.4
   acetyl-CoA + D-GLUCOSAMINE-6-P -> CoA + N-ACETYL-D-GLUCOSAMINE-6-P + H+  (cytoplasm)
   Genes: KAI7845197.1

2. UDP-N-acetylglucosamine pyrophosphorylase;UDP-N-acetylglucosamine diphosphorylase;N-acetylglucosamine-1-phosphate uridyltransferase;N-acetylglucosamine-1-phosphate uridylyltransferase, EC 2.7.7.23
   UTP [cytoplasm] + H+ [cytoplasm] + N-acetyl-alpha-D-glucosamine 1-phosphate [cytoplasm] + 1.19251e-05 prot_KAI7838506.1 [0] -> diphosphate [cytoplasm] + UDP-N-acetyl-alpha-D-glucosamine [cytoplasm]
   Genes: KAI7840151.1

3. glucose-6-phosphate isomerase;phosphoglucose isomerase;phosphohexose isomerase;glucose 6-phosphate isomerase;Glucose-6-phosphate isomerase, EC 5.3.1.9
   D-glucopyranose-6-phosphate [cytoplasm] -> pmet_PGLUCISOM-RXN [0]
   Genes: KAI7835527.1 and KAI7837397.1 Closed in the default model.

Subsystem: UDP-N-acetyl-D-galactosamine biosynthesis II